Glycerophospholipid metabolism in Nitrospira lenta

Class: Membrane lipid metabolism. Proteins placed by automatic annotation (unreviewed entries).

Member: glycerol-3-phosphate dehydrogenase [NAD(P)(+)] (EC 1.1.1.94); glycerol-3-phosphate dehydrogenase (NAD(+)) (EC 1.1.1.8). Genes: gpsA (NITLEN_10899, A0A330L3K4)
  sn-glycerol 3-phosphate + NAD(+) = dihydroxyacetone phosphate + NADH + H(+) [RHEA:11092]
  sn-glycerol 3-phosphate + NADP(+) = dihydroxyacetone phosphate + NADPH + H(+) [RHEA:11096]
